Organism: Gilliamella intestini. Proteins placed by automatic annotation (unreviewed entries).

Sub-pathway: D-alanine from L-alanine
Step 1 of 1: alanine racemase (EC 5.1.1.1). Genes: GA0061080_10185 (A0A1C4B976)
  L-alanine = D-alanine [RHEA:20249]

Pathway: D-alanine biosynthesis (amino-acid biosynthesis) in Gilliamella intestini.
